Phosphatidylglycerol biosynthesis in Acidilutibacter cellobiosedens

Class: Phospholipid metabolism. Proteins placed by automatic annotation (unreviewed entries).

Sub-pathway: phosphatidylglycerol from CDP-diacylglycerol
Step 1 of 2: CDP-diacylglycerol--glycerol-3-phosphate 1-phosphatidyltransferase (EC 2.7.8.5). Genes: pgsA (EQM13_06700, A0A410QBC4), pgsA (EQM13_08740, A0A410QCE6)
  a CDP-1,2-diacyl-sn-glycerol + sn-glycerol 3-phosphate = a 1,2-diacyl-sn-glycero-3-phospho-(1'-sn-glycero-3'-phosphate) + CMP + H(+) [RHEA:12593]
